Organism: Aspergillus carbonarius ITEM 5010. Proteins placed by automatic annotation (unreviewed entries).

Member: thymidylate synthase (EC 2.1.1.45). Genes: ASPCADRAFT_211129 (A0A1R3R9Y8)
  dUMP + (6R)-5,10-methylene-5,6,7,8-tetrahydrofolate = 7,8-dihydrofolate + dTMP [RHEA:12104]

Pathway: dTTP biosynthesis (pyrimidine metabolism) in Aspergillus carbonarius ITEM 5010.
